Aminoacyl-tRNA synthetases in Dysgonomonas HDW5A

Genome GCF_011299555.1 (Bacteroidota); 19 of 26 orthologous groups present.

- AlaS, Alanyl-tRNA synthetase (COG0013; EC 6.1.1.7): G7050_RS13655 (WP_166117729.1, 870 aa)
  tRNA(Ala) + L-alanine + ATP = L-alanyl-tRNA(Ala) + AMP + diphosphate
- AsnS, Aspartyl/asparaginyl-tRNA synthetase (COG0017; EC 6.1.1.22): G7050_RS09505 (WP_166114471.1, 467 aa)
  tRNA(Asn) + L-asparagine + ATP = L-asparaginyl-tRNA(Asn) + AMP + diphosphate + H(+)
- ArgS, Arginyl-tRNA synthetase (COG0018; EC 6.1.1.19): G7050_RS09175 (WP_166114294.1, 718 aa)
  tRNA(Arg) + L-arginine + ATP = L-arginyl-tRNA(Arg) + AMP + diphosphate
- AspS, Aspartyl-tRNA synthetase (COG0173; EC 6.1.1.12): G7050_RS17155 (WP_166117488.1, 584 aa)
  tRNA(Asp) + L-aspartate + ATP = L-aspartyl-tRNA(Asp) + AMP + diphosphate
- CysS, Cysteinyl-tRNA synthetase (COG0215; EC 6.1.1.16): G7050_RS07010 (WP_166113174.1, 491 aa)
  tRNA(Cys) + L-cysteine + ATP = L-cysteinyl-tRNA(Cys) + AMP + diphosphate
- GRS1, Glycyl-tRNA synthetase (COG0423; EC 6.1.1.14): G7050_RS06030 (WP_166112623.1, 513 aa)
  tRNA(Gly) + glycine + ATP = glycyl-tRNA(Gly) + AMP + diphosphate
- HisS, Histidyl-tRNA synthetase (COG0124; EC 6.1.1.21): G7050_RS01690 (WP_166110280.1, 452 aa)
  tRNA(His) + L-histidine + ATP = L-histidyl-tRNA(His) + AMP + diphosphate + H(+)
- IleS, Isoleucyl-tRNA synthetase (COG0060; EC 6.1.1.5): G7050_RS16195 (WP_166117305.1, 1136 aa)
  tRNA(Ile) + L-isoleucine + ATP = L-isoleucyl-tRNA(Ile) + AMP + diphosphate
- LeuS, Leucyl-tRNA synthetase (COG0495; EC 6.1.1.4): G7050_RS09025 (WP_166114208.1, 933 aa)
  tRNA(Leu) + L-leucine + ATP = L-leucyl-tRNA(Leu) + AMP + diphosphate
- LysU, Lysyl-tRNA synthetase (class II) (COG1190; EC 6.1.1.6): G7050_RS02930 (WP_166110965.1, 576 aa)
  tRNA(Lys) + L-lysine + ATP = L-lysyl-tRNA(Lys) + AMP + diphosphate
- MetG, Methionyl-tRNA synthetase (COG0143; EC 6.1.1.10): G7050_RS05540 (WP_166112345.1, 679 aa)
  tRNA(Met) + L-methionine + ATP = L-methionyl-tRNA(Met) + AMP + diphosphate
- PheS, Phenylalanyl-tRNA synthetase alpha subunit (COG0016; EC 6.1.1.20): G7050_RS11185 (WP_166115370.1, 339 aa)
  tRNA(Phe) + L-phenylalanine + ATP = L-phenylalanyl-tRNA(Phe) + AMP + diphosphate + H(+)
- PheT, Phenylalanyl-tRNA synthetase beta subunit (COG0072; EC 6.1.1.20): G7050_RS16920 (WP_166117443.1, 819 aa)
  tRNA(Phe) + L-phenylalanine + ATP = L-phenylalanyl-tRNA(Phe) + AMP + diphosphate + H(+)
- ProS, Prolyl-tRNA synthetase (COG0442; EC 6.1.1.15): G7050_RS01930 (WP_166110414.1, 493 aa)
  tRNA(Pro) + L-proline + ATP = L-prolyl-tRNA(Pro) + AMP + diphosphate
- SerS, Seryl-tRNA synthetase (COG0172; EC 6.1.1.11): G7050_RS01135 (WP_166109982.1, 423 aa)
  (1) tRNA(Ser) + L-serine + ATP = L-seryl-tRNA(Ser) + AMP + diphosphate + H(+). (2) tRNA(Sec) + L-serine + ATP = L-seryl-tRNA(Sec) + AMP + diphosphate + H(+)
- TrpS, Tryptophanyl-tRNA synthetase (COG0180; EC 6.1.1.2): G7050_RS06210 (WP_166112711.1, 329 aa)
  tRNA(Trp) + L-tryptophan + ATP = L-tryptophyl-tRNA(Trp) + AMP + diphosphate + H(+)
- TyrS, Tyrosyl-tRNA synthetase (COG0162; EC 6.1.1.1): G7050_RS10400 (WP_166114935.1, 430 aa)
  tRNA(Tyr) + L-tyrosine + ATP = L-tyrosyl-tRNA(Tyr) + AMP + diphosphate + H(+)
- ThrS, Threonyl-tRNA synthetase (COG0441; EC 6.1.1.3): G7050_RS07930 (WP_166113622.1, 648 aa), G7050_RS08950 (WP_166114166.1, 555 aa)
  tRNA(Thr) + L-threonine + ATP = L-threonyl-tRNA(Thr) + AMP + diphosphate + H(+)
- ValS, Valyl-tRNA synthetase (COG0525; EC 6.1.1.9): G7050_RS03610 (WP_166111317.1, 871 aa)
  tRNA(Val) + L-valine + ATP = L-valyl-tRNA(Val) + AMP + diphosphate
Not found in this genome: GatA (COG0154), GatB (COG0064), GatC (COG0721), GlyS (COG0751), GlyQ (COG0752), LysS (COG1384), SepRS (COG2024)
